Putrescine biosynthesis via L-ornithine pathway in Corchorus capsularis

Class: Amine and polyamine biosynthesis. Proteins placed by automatic annotation (unreviewed entries).

Sub-pathway: putrescine from L-ornithine
Step 1 of 1: ornithine decarboxylase (EC 4.1.1.17). Genes: CCACVL1_27255 (A0A1R3GBF5), CCACVL1_27256 (A0A1R3GBG7), CCACVL1_09126 (A0A1R3IXK9), CCACVL1_03935 (A0A1R3JWB0)
  L-ornithine + H(+) = putrescine + CO2 [RHEA:22964]
